Target: FKBPL
Organism: Homo sapiens
Evidence: text mining, prediction, high-throughput screens or automatic expansion of pathway diagrams; not curated as such by hand
Identifier: Q9UIM3
Protein name: FK506-binding protein-like

Text-mined or predicted regulation:
1. ESR1 (Estrogen receptor) induces transcription of FKBPL [ExTRI; PMID 23912458]
2. Transcription factors without a cited paper, each regulates transcription of FKBPL: E2F4, EGR1, ETS1, FOS, HNF4A [PAZAR, DoRothEA confidence D]; GATA2, GTF2B, SRF, TAL1 [ENCODE-proximal]